Organism: Eutrema salsugineum
Source: EsalsugineumCyc enzyme list, placed on PMN pathways by enzyme name (computationally predicted pathway/genome database)

Steps:
1. UDP-α-D-galactose <=> UDP-α-D-glucose (EC 5.1.3.2)
   enzyme: UDP-glucose 4-epimerase, encoded by THHALV10020583M.G, THHALV10008065M.G, THHALV10025610M.G, THHALV10028777M.G, THHALV10023559M.G, THHALV10023564M.G
   follows step 4
2. β-D-galactopyranose => α-D-galactopyranose (EC 5.1.3.3)
   enzyme: aldose 1-epimerase, encoded by THHALV10010502M.G, THHALV10021070M.G, THHALV10013324M.G
3. α-D-galactopyranose + ATP => H+ + α-D-galactose 1-phosphate + ADP (EC 2.7.1.6)
   enzyme: galactokinase, encoded by THHALV10020583M.G
4. UDP-α-D-glucose + α-D-galactose 1-phosphate => UDP-α-D-galactose + α-D-glucopyranose 1-phosphate (EC 2.7.7.12)
   no enzyme is linked to this step in the database
   follows step 1
5. α-D-glucopyranose 1-phosphate <=> D-glucopyranose 6-phosphate (EC 5.4.2.2)
   enzyme: phosphoglucomutase, encoded by THHALV10018328M.G, THHALV10012819M.G, THHALV10012968M.G, THHALV10007178M.G, THHALV10018305M.G

Genes (14): THHALV10020583M.G, THHALV10008065M.G, THHALV10025610M.G, THHALV10028777M.G, THHALV10023559M.G, THHALV10023564M.G, THHALV10010502M.G, THHALV10021070M.G, THHALV10013324M.G, THHALV10018328M.G, THHALV10012819M.G, THHALV10012968M.G, THHALV10007178M.G, THHALV10018305M.G

The pathway described above is: D-galactose degradation I (Leloir pathway)

Identifier: PWY-6317
Synonyms: Leloir pathway
Pathway class: Galactose Degradation
Linked pathways: β-D-galactopyranose -> lactose degradation III; α-D-glucopyranose 1-phosphate -> glucose and glucose-1-phosphate degradation; D-glucopyranose 6-phosphate -> glycolysis I (from glucose 6-phosphate)
Evidence in the reference record: experimental

Summary (from the reference record of this pathway):
Summary from MetaCyc: The enzymes of the Leloir pathway (here named galactose degradation I (Leloir pathway)) catalyze the conversion of D-galactose to the more metabolically versatile D-glucopyranose 6-phosphate. This pathway is required since galactose itself cannot be used for glycolysis directly. In most organisms five enzymes are required to catalyze this conversion: a galactose-1-epimerase, a galactokinase, a galactose-1-phosphate uridylyltransferase, a UDP-glucose 4-epimerase, and a β-phosphoglucomutase. Galactose-1-epimerase participates by producing the galactokinase substrate α-D-galactose from its β-anomer [PMID 8647345]. The only product of this pathway is β-D-glucose 6-phosphate. The other product, UDP-α-D-glucose, is consumed by galactose-1-phosphate uridylyltransferase, forming a cycle. The cycle requires an initial amount of UDP-α-D-glucose, which is produced by EC 2.7.7.9, UTP—glucose-1-phosphate uridylyltransferase. The only difference between this pathway and the one described in D-galactose degradation V (Leloir pathway) is at the end of the pathway. Here α-D-glucose 1-phosphate first mutarotates spontaneously to form β-D-glucose 1-phosphate, which is converted to β-D-glucose 6-phosphate by EC 5.4.2.6, β-phosphoglucomutase. In D-galactose degradation V (Leloir pathway) α-D-glucose 1-phosphate is converted directly to D-glucopyranose 6-phosphate by the action of EC 5.4.2.2, phosphoglucomutase (α-D-glucose-1,6-bisphosphate-dependent) or EC 5.4.2.5, phosphoglucomutase (glucose-cofactor).
